Nitrate reduction (assimilation) in Vibrio xiamenensis

Class: Nitrogen metabolism. Proteins placed by automatic annotation (unreviewed entries).

Other members. Genes: SAMN04488136_106120 (A0A1G7YYE8), SAMN04488136_12271 (A0A1G8E1S6)
